Transport, Outer Membrane Porin in Levyella massiliensis 9403326
Subsystem of EMBL GEMs Levyella massiliensis 9403326, a genome-scale metabolic model of Levyella massiliensis 9403326. It holds 30 reactions.
The model file names no subsystems; reactions are grouped by the subsystem or pathway that their identifiers have in BiGG, VMH, KEGG or MetaCyc, so a group may be only a fragment of its pathway.

1. LalaDgluMdap (tripeptide) transport via diffusion (extracellular to periplasm)
   L-alanine-D-glutamate-meso-2,6-diaminoheptanedioate [extracellular space] <-> L-alanine-D-glutamate-meso-2,6-diaminoheptanedioate [periplasm]

2. 5-Dehydro-D-gluconate transport via diffusion (extracellular to periplasm)
   5-Dehydro-D-gluconate [extracellular space] <-> 5-Dehydro-D-gluconate [periplasm]

3. Adenine transport via diffusion (extracellular to periplasm)
   Adenine [extracellular space] <-> Adenine [periplasm]

4. Agmatine transport via diffusion (extracellular to periplasm)
   Agmatine [extracellular space] <-> Agmatine [periplasm]

5. GlcNAc-anhMurNAc transport via diffusion (extracellular to periplasm)
   N-Acetyl-D-glucosamine(anhydrous)N-Acetylmuramic acid [extracellular space] <-> N-Acetyl-D-glucosamine(anhydrous)N-Acetylmuramic acid [periplasm]

6. L-arginine transport via diffusion (extracellular to periplasm)
   L-Arginine [extracellular space] <-> L-Arginine [periplasm]

7. Cadmium (Cd+2) transport via diffusion (extracellular to periplasm)
   Cadmium [extracellular space] <-> Cadmium [periplasm]

8. Chloride (Cl-1) transport via diffusion (extracellular to periplasm)
   Chloride [extracellular space] <-> Chloride [periplasm]

9. Cobalt (Co+2) transport via diffusion (extracellular to periplasm)
   Co2+ [extracellular space] <-> Co2+ [periplasm]

10. L-cysteine transport via diffusion (extracellular to periplasm)
   L-Cysteine [extracellular space] <-> L-Cysteine [periplasm]

11. D-arabinose transport via diffusion (extracellular to periplasm)
   D Arabinose [extracellular space] <-> D Arabinose [periplasm]

12. Decanoate transport via diffusion (extracellular to periplasm)
   Decanoate (n-C10:0) [extracellular space] <-> Decanoate (n-C10:0) [periplasm]

13. Iron (III) transport via diffusion (extracellular to periplasm)
   Fe3+ [extracellular space] <-> Fe3+ [periplasm]

14. Fructoselysine transporter via diffusion (extracellular)
   Fructoselysine [extracellular space] <-> Fructoselysine [periplasm]

15. Glycerophoglycerol transport via diffusion (extracellular to periplasm)
   Glycerophosphoglycerol [extracellular space] <-> Glycerophosphoglycerol [periplasm]

16. D-galactose transport via diffusion (extracellular to periplasm)
   D-Galactose [extracellular space] <-> D-Galactose [periplasm]

17. Glucose transport via diffusion (extracellular to periplasm)
   D-Glucose [extracellular space] <-> D-Glucose [periplasm]

18. D-glycerate transport via diffusion (extracellular to periplasm)
   (R)-Glycerate [extracellular space] <-> (R)-Glycerate [periplasm]

19. H2O transport via diffusion (extracellular to periplasm)
   H2O [extracellular space] <-> H2O [periplasm]
   Genes: none (spontaneous)

20. Hydrogen transport via diffusion (extracellular to periplasm)
   H2 [extracellular space] <-> H2 [periplasm]

21. Hexanoate transport via diffusion (extracellular to periplasm)
   Hexanoate (n-C6:0) [extracellular space] <-> Hexanoate (n-C6:0) [periplasm]

22. L-idonate transport via diffusion (extracellular to periplasm)
   L-Idonate [extracellular space] <-> L-Idonate [periplasm]

23. L-isoleucine transport via diffusion (extracellular to periplasm)
   L-Isoleucine [extracellular space] <-> L-Isoleucine [periplasm]

24. Manganese (Mn+2) transport via diffusion (extracellular to periplasm)
   Mn2+ [extracellular space] <-> Mn2+ [periplasm]

25. Ammonia transport via diffusion (extracellular to periplasm)
   Ammonium [extracellular space] <-> Ammonium [periplasm]
   Genes: none (spontaneous)

26. Nitrite transport via diffusion (extracellular to periplasm)
   Nitrite [extracellular space] <-> Nitrite [periplasm]

27. Phosphate transport via diffusion (extracellular to periplasm)
   Phosphate [extracellular space] <-> Phosphate [periplasm]

28. Propanal transport via diffusion (extracellular to periplasm)
   Propanal [extracellular space] <-> Propanal [periplasm]

29. L-proline transport via diffusion (extracellular to periplasm)
   L-Proline [extracellular space] <-> L-Proline [periplasm]

30. Ribose transport via diffusion (extracellular to periplasm)
   D-Ribose [extracellular space] <-> D-Ribose [periplasm]